Tetrahydrofolate interconversion in Catenovulum agarivorans DS-2

Class: One-carbon metabolism. Proteins placed by automatic annotation (unreviewed entries).

Member: glycine hydroxymethyltransferase (EC 2.1.2.1). Genes: glyA (DS2_06976, W7QD05)
  (6R)-5,10-methylene-5,6,7,8-tetrahydrofolate + glycine + H2O = (6S)-5,6,7,8-tetrahydrofolate + L-serine [RHEA:15481]
Member: methylenetetrahydrofolate dehydrogenase (NADP(+)) (EC 1.5.1.5); methenyltetrahydrofolate cyclohydrolase (EC 3.5.4.9). Genes: folD (DS2_09357, W7QMI4)
  (6R)-5,10-methylene-5,6,7,8-tetrahydrofolate + NADP(+) = (6R)-5,10-methenyltetrahydrofolate + NADPH [RHEA:22812]
  (6R)-5,10-methenyltetrahydrofolate + H2O = (6R)-10-formyltetrahydrofolate + H(+) [RHEA:23700]
Other members. Genes: DS2_11498 (W7QAC5)
